Ribosome 30S subunit in Desulfurivibrio alkaliphilus AHT 2

Genome GCF_000092205.1 (Thermodesulfobacteriota); 21 of 21 orthologous groups present.

- RpsA, Ribosomal protein S1 (COG0539): DAAHT2_RS03625 (WP_013162946.1, 417 aa), DAAHT2_RS07865 (WP_013163761.1, 568 aa)
- RpsB, Ribosomal protein S2 (COG0052): DAAHT2_RS04950 (WP_013163200.1, 255 aa)
- RpsC, Ribosomal protein S3 (COG0092): DAAHT2_RS07375 (WP_013163669.1, 221 aa)
- RpsD, Ribosomal protein S4 or related protein (COG0522): DAAHT2_RS07280 (WP_013163649.1, 209 aa)
- RpsE, Ribosomal protein S5 (COG0098): DAAHT2_RS07320 (WP_013163658.1, 165 aa)
- RpsF, Ribosomal protein S6 (COG0360): DAAHT2_RS05845 (WP_013163374.1, 134 aa)
- RpsG, Ribosomal protein S7 (COG0049): DAAHT2_RS07425 (WP_013163679.1, 157 aa)
- RpsH, Ribosomal protein S8 (COG0096): DAAHT2_RS07335 (WP_013163661.1, 132 aa)
- RpsI, Ribosomal protein S9 (COG0103): DAAHT2_RS01805 (WP_013162590.1, 131 aa)
- RpsJ, Ribosomal protein S10 (COG0051): DAAHT2_RS07410 (WP_041719496.1, 102 aa)
- RpsK, Ribosomal protein S11 (COG0100): DAAHT2_RS07285 (WP_013163650.1, 130 aa)
- RpsL, Ribosomal protein S12 (COG0048): DAAHT2_RS07430 (WP_013163680.1, 123 aa)
- RpsM, Ribosomal protein S13 (COG0099): DAAHT2_RS07290 (WP_013163651.1, 122 aa)
- RpsN, Ribosomal protein S14 (COG0199): DAAHT2_RS07340 (WP_041718874.1, 61 aa)
- RpsO, Ribosomal protein S15P/S13E (COG0184): DAAHT2_RS09520 (WP_013164079.1, 89 aa)
- RpsP, Ribosomal protein S16 (COG0228): DAAHT2_RS05975 (WP_013163400.1, 86 aa)
- RpsQ, Ribosomal protein S17 (COG0186): DAAHT2_RS07360 (WP_013163666.1, 87 aa)
- RpsR, Ribosomal protein S18 (COG0238): DAAHT2_RS05850 (WP_013163375.1, 79 aa)
- RpsS, Ribosomal protein S19 (COG0185): DAAHT2_RS07385 (WP_013163671.1, 90 aa)
- RpsT, Ribosomal protein S20 (COG0268): DAAHT2_RS02265 (WP_013162683.1, 90 aa)
- RpsU, Ribosomal protein S21 (COG0828): DAAHT2_RS10555 (WP_013164268.1, 64 aa)
